A KEGG organism pathway
Organism: Ictidomys tridecemlineatus (thirteen-lined ground squirrel) (Eukaryotes > Animals > Mammals > Rodents)
Genes are placed on KEGG's reference pathway by orthology. The organism may not use every step.

Interactions and regulation (reference wiring, genes placed by orthology)
Il6 activates the complex of Il6st + Il6r.
101969049 [IFNA] group (101969049 [IFNA], 101969327 [IFNA], 101970097 [IFNA], 101970392 [IFNA], 101970683 [IFNA], 101971255 [IFNA], 101971535 [IFNA], 101974316 [IFNA], 101976283 [IFNA]) activates the complex of Ifnar2 + Ifnar1.
Tnf activates Tnfrsf1a and Tnfrsf1b.
Ccl1 activates Ccr8 and Ackr4.
Ccl25 activates Ccr9 and Ackr4.
Ccl19 activates Ackr4 and Ccr7.
Ccl21 activates Ackr4 and Ccr7.
101967830 [CCL3]/101968303 [CCL3] activates 101965069 [CCR5].
101968597 [CCL4] activates 101965069 [CCR5].
101954372 [CXCL1_2_3]/101964412 [CXCL1_2_3] activates Cxcr1 and Cxcr2.
101954938 [CXCL5_6] activates Cxcr1 and Cxcr2.
Cxcl8/120892254 [IL8] activates Cxcr1 and Cxcr2.
Il2 activates the complex of Il2rg + Il2rb + Il2ra and the complex of Il2rg + Il2rb.
Il7 activates the complex of Il7r + Il2rg.
Il11 activates the complex of Il11ra + Il6st.
Il12a/Il12b activates the complex of Il12rb2 + Il12rb1.
Il23a activates the complex of Il12rb1 + Il23r.
Ifnb1 group (Ifnb1, 101971846 [IFNB], 101975152 [IFNB], 101975434 [IFNB], 101975998 [IFNB]) activates the complex of Ifnar2 + Ifnar1.
Ifnk activates the complex of Ifnar2 + Ifnar1.
Ifne activates the complex of Ifnar2 + Ifnar1.
Ifng activates the complex of Ifngr2 + Ifngr1.
Lta activates Tnfrsf1a, Tnfrsf1b, Ltbr and Tnfrsf14.
Ltb activates Ltbr.
Tnfsf14 activates Ltbr and Tnfrsf14.
Faslg activates Fas.
Tgfb1 is linked to the complex of Tgfbr1 + Tgfbr2 (relation type not given).
Tgfb2 is linked to the complex of Tgfbr1 + Tgfbr2 (relation type not given).
Tgfb3 is linked to the complex of Tgfbr1 + Tgfbr2 and the complex of Acvrl1 + Tgfbr2 (relation type not given).
Gdf15 is linked to Tgfbr2 (relation type not given).
Bmp2 activates the complex of Bmpr1a + Acvr2a, the complex of Bmpr1a + Acvr2b, the complex of Bmpr1a + Bmpr2, the complex of Acvr2a + Bmpr1b, the complex of Bmpr1b + Acvr2b and the complex of Bmpr2 + Bmpr1b.
Bmp4 activates the complex of Bmpr1a + Acvr2a, the complex of Bmpr1a + Acvr2b, the complex of Bmpr1a + Bmpr2, the complex of Acvr2a + Bmpr1b, the complex of Bmpr1b + Acvr2b and the complex of Bmpr2 + Bmpr1b.
Gdf5 activates the complex of Bmpr1a + Acvr2a, the complex of Bmpr1a + Acvr2b, the complex of Bmpr1a + Bmpr2, the complex of Acvr2a + Bmpr1b, the complex of Bmpr1b + Acvr2b and the complex of Bmpr2 + Bmpr1b.
Gdf6 activates the complex of Bmpr1a + Acvr2a, the complex of Bmpr1a + Acvr2b, the complex of Bmpr1a + Bmpr2, the complex of Acvr2a + Bmpr1b, the complex of Bmpr1b + Acvr2b and the complex of Bmpr2 + Bmpr1b.
Ccl17 activates Ccr4.
Ccl22 activates Ccr4.
Ccl5 activates Ccr4, 101965069 [CCR5], Ccr3 and 101964209 [CCR1].
Ppbp activates Cxcr2.
101954665 [PF4]/110598919 [PF4] activates Cxcr3.
Cxcl9 activates Cxcr3.
Cxcl10 activates Cxcr3.
Cxcl11 activates Cxcr3.
Il9 activates the complex of Il9r + Il2rg.
Il15 activates the complex of Il15ra + Il2rg + Il2rb.
Il21 activates the complex of Il21r + Il2rg.
Il27/Ebi3 activates the complex of Il27ra + Il6st.
Il31 activates the complex of Il31ra + Osmr.
Il1a activates the complex of Il1rap + Il1r1 and Il1r2.
Il1b activates the complex of Il1rap + Il1r1 and Il1r2.
Il1rn activates Il1r2.
Il1rn inhibits the complex of Il1rap + Il1r1.
Il36rn activates the complex of Il1rap + Il36r.
Tnfsf15 activates Tnfrsf25.
Tnfsf10 activates 101959922 [TNFRSF10A_B].
Gdf2 is linked to the complex of Acvrl1 + Acvr2a and the complex of Acvrl1 + Bmpr2 (relation type not given).
Bmp10 is linked to the complex of Acvrl1 + Acvr2a and the complex of Acvrl1 + Bmpr2 (relation type not given).
Inha is linked to Acvr2a and Acvr2b (relation type not given).
Bmp3 is linked to Acvr2b (relation type not given).
Gdf7 activates the complex of Bmpr1a + Acvr2a, the complex of Bmpr1a + Acvr2b, the complex of Bmpr1a + Bmpr2, the complex of Acvr2a + Bmpr1b, the complex of Bmpr1b + Acvr2b and the complex of Bmpr2 + Bmpr1b.
Bmp15/101960107 [BMP15]/101967701 [BMP15] activates the complex of Bmpr2 + Bmpr1b.
101967830 [CCL3]/101968303 [CCL3] activates 101964209 [CCR1].
Ccl8/101968920 [CCL8] activates 101965069 [CCR5], Ackr4, Ccr2 and 101964209 [CCR1].
Ccl14 activates 101964209 [CCR1].
Cxcl13 activates Cxcr3 and Cxcr5.
Cxcl12 activates Cxcr4 and Ackr3/101966519 [CXCR7].
Cxcl16 activates Cxcr6.
Tslp activates the complex of Crlf2 + Il7r.
Il3 activates Il3ra.
Clcf1 activates the complex of Cntfr + Lifr + Il6st.
Cntf activates the complex of Cntfr + Lifr + Il6st.
Ctf1 activates the complex of Lifr + Il6st.
Lif activates the complex of Lifr + Il6st.
Il36a activates the complex of Il1rap + Il36r.
Il36b activates the complex of Il1rap + Il36r.
Il36g activates the complex of Il1rap + Il36r.
Il38 activates the complex of Il1rap + Il36r.
Il37/120884951 [IL37] activates the complex of Il18rap + Il18r1.
Il18 activates the complex of Il18rap + Il18r1.
Eda activates Edar.
Eda activates Eda2r.
Ngf activates Ngfr.
Gdf10 is linked to the complex of Acvr1b + Acvr2a (relation type not given).
Gdf11 is linked to the complex of Tgfbr1 + Acvr2a, the complex of Tgfbr1 + Acvr2b, the complex of Acvr1b + Acvr2a and the complex of Acvr1b + Acvr2b (relation type not given).
Ccl16 activates 101964209 [CCR1].
Ccl15/101966975 [CCL15_23] activates 101964209 [CCR1].
Ccl15/101966975 [CCL15_23] activates Ccr3.
Il5 activates Il5ra.
Csf2 activates Csf2ra.
Osm activates the complex of Lifr + Il6st.
Osm activates the complex of Osmr + Il6st.
Il17a activates the complex of Il17ra/101971349 [IL17RA] + Il17rc.
Il33 activates the complex of Il33r + Il1rap.
Tnfsf11 activates Tnfrsf11b and Tnfrsf11a.
Tnfsf12 activates Tnfrsf12a.
Cd70 activates Cd27.
Tnfsf8 activates Tnfrsf8.
Inhbb is linked to the complex of Acvr1b + Acvr2a, the complex of Acvr1b + Acvr2b, the complex of Acvr1c + Acvr2a and the complex of Acvr1c + Acvr2b (relation type not given).
Gdf1 is linked to the complex of Acvr1b + Acvr2a, the complex of Acvr1b + Acvr2b, the complex of Acvr1c + Acvr2a and the complex of Acvr1c + Acvr2b (relation type not given).
Gdf3/120885331 [GDF3] is linked to the complex of Acvr1b + Acvr2a, the complex of Acvr1b + Acvr2b, the complex of Acvr1c + Acvr2a and the complex of Acvr1c + Acvr2b (relation type not given).
Nodal is linked to the complex of Acvr1b + Acvr2a, the complex of Acvr1b + Acvr2b, the complex of Acvr1c + Acvr2a and the complex of Acvr1c + Acvr2b (relation type not given).
Mstn activates the complex of Tgfbr1 + Acvr2b and the complex of Acvr1b + Acvr2b.
Bmp5 activates the complex of Acvr2a + Acvr1, the complex of Acvr1 + Acvr2b, the complex of Bmpr2 + Acvr1, the complex of Bmpr1a + Acvr2a, the complex of Bmpr1a + Acvr2b, the complex of Bmpr1a + Bmpr2, the complex of Bmpr1b + Acvr2a, the complex of Bmpr1b + Acvr2b and the complex of Bmpr2 + Bmpr1b.
Bmp6 activates the complex of Acvr2a + Acvr1, the complex of Acvr1 + Acvr2b, the complex of Bmpr2 + Acvr1, the complex of Bmpr1a + Acvr2a, the complex of Bmpr1a + Acvr2b, the complex of Bmpr1a + Bmpr2, the complex of Bmpr1b + Acvr2a, the complex of Bmpr1b + Acvr2b and the complex of Bmpr2 + Bmpr1b.
Bmp7 activates the complex of Acvr2a + Acvr1, the complex of Acvr1 + Acvr2b, the complex of Bmpr2 + Acvr1, the complex of Bmpr1a + Acvr2a, the complex of Bmpr1a + Acvr2b, the complex of Bmpr1a + Bmpr2, the complex of Bmpr1b + Acvr2a, the complex of Bmpr1b + Acvr2b and the complex of Bmpr2 + Bmpr1b.
Bmp8b/Bmp8a activates the complex of Acvr2a + Acvr1, the complex of Acvr1 + Acvr2b, the complex of Bmpr2 + Acvr1, the complex of Bmpr1a + Acvr2a, the complex of Bmpr1a + Acvr2b, the complex of Bmpr1a + Bmpr2, the complex of Bmpr1b + Acvr2a, the complex of Bmpr1b + Acvr2b and the complex of Bmpr2 + Bmpr1b.
101969207 [CCL2] activates Ccr2.
Ccl24 activates Ccr3.
Ccl26 activates Ccr3.
101970885 [XCL] activates Xcr1.
Il13 activates the complex of Il13ra1 + Il4r, the complex of Il4r + Il13ra2, Il13ra1 and Il13ra2.
Il10 activates the complex of Il10rb + Il10ra.
Il19 activates Il20ra.
Il17f activates the complex of Il17ra/101971349 [IL17RA] + Il17rc.
Il17b activates Il17rb.
Il17c activates Il17re.
Cd40lg activates Cd40.
Tnfsf9 activates Tnfrsf9.
Tnfsf4 activates Tnfrsf4.
Tnfsf18 activates Tnfrsf18.
Gdf9 is linked to the complex of Acvr1b + Bmpr2 (relation type not given).
Ccl27/101971023 [CCL27] activates Ccr2, Ccr3 and Ccr10.
Ccl28 activates Ccr3 and Ccr10.
Ccl20 activates Ccr6.
Cx3cl1 activates Cx3cr1.
Epo activates Epor.
Gh1 activates Ghr.
Prl/101956739 [PRL] activates Prlr.
Thpo activates Mpl.
Il20 activates Il20ra and Il22ra1.
Il24 activates Il20ra and Il22ra1.
Il22 activates the complex of Il10rb + Il22ra1.
Il26 activates the complex of Il20ra + Il10rb.
Il25 activates the complex of Il17rb + Il17ra/101971349 [IL17RA].
Il16 activates Cd4.
Tnfsf13 activates Tnfrsf17 and Tnfrsf13b.
Tnfsf13b activates Tnfrsf17, Tnfrsf13b and Tnfrsf13c.
Amh is linked to the complex of Acvr1 + Amhr2 and the complex of Bmpr1a + Amhr2 (relation type not given).
Csf3 activates Csf3r.
Lep activates Lepr.
101976000 [IFNL2_3]/120888065 [IFNL2_3] activates the complex of Il10rb + Ifnlr1.
Il34 activates Csf1r.
Csf1 activates Csf1r.

Genes
101954372: C-X-C motif chemokine 1/2/3 [K05505]
Ltb (101954407): lymphotoxin-beta isoform X1 [K03157]
Epo (101954454): erythropoietin [K05437]
101954665: platelet factor 4 [K05407]
Nodal (101954730): nodal homolog [K04666]
Cxcl17 (101954777): C-X-C motif chemokine 17 [K22627]
Ccl27 (101954821): C-C motif chemokine 27 [K16598]
101954938: C-X-C motif chemokine 5/6 [K05506]
Ifnlr1 (101955048): interferon lambda receptor 1 [K05140]
Ccl19 (101955089): C-C motif chemokine 19 [K05512]
Cx3cr1 (101955142): CX3C chemokine receptor 1 [K04192]
Cxcr3 (101955160): C-X-C chemokine receptor type 3 [K04188]
Gdf10 (101955396): growth/differentiation factor 10 [K22674]
Ccr8 (101955440): C-C chemokine receptor type 8 [K04183]
Bmp2 (101955462): bone morphogenetic protein 2 [K21283]
Mstn (101955583): growth/differentiation factor 8 [K05497]
Il33 (101955682): interleukin-33 isoform X2 [K12967]
Gdf2 (101955684): growth/differentiation factor 2 [K05503]
Amhr2 (101955968): anti-Muellerian hormone type-2 receptor isoform X2 [K04672; EC 2.7.11.30]
Ghr (101955970): growth hormone receptor [K05080]
Il6 (101955981): LOW QUALITY PROTEIN: interleukin-6 [K05405]
Bmp6 (101956084): bone morphogenetic protein 6 isoform X1 [K16620]
Il22 (101956086): interleukin-22 [K05445]
Cxcr2 (101956095): C-X-C chemokine receptor type 2 [K05050]
Cxcr4 (101956113): C-X-C chemokine receptor type 4 [K04189]
Eda (101956136): ectodysplasin-A isoform X2 [K05480]
Cx3cl1 (101956323): fractalkine isoform X2 [K05508]
Ccl17 (101956611): C-C motif chemokine 17 [K21083]
Ccl28 (101956621): C-C motif chemokine 28 [K05513]
Thpo (101956677): thrombopoietin isoform X1 [K06854]
101956739: prolactin [K05439]
Il10ra (101956762): interleukin-10 receptor subunit alpha isoform X1 [K05134]
Cxcr1 (101956770): C-X-C chemokine receptor type 1 [K04175]
Il17c (101957175): interleukin-17C [K05491]
Tnfrsf12a (101957188): tumor necrosis factor receptor superfamily member 12A [K05149]
Ccl22 (101957195): C-C motif chemokine 22 [K21095]
Gdf1 (101957366): embryonic growth/differentiation factor 1 [K05495]
Gdf11 (101957375): growth/differentiation factor 11 [K22679]
Lepr (101957649): leptin receptor isoform X1 [K05062]
Il6st (101957786): interleukin-6 receptor subunit beta isoform X1 [K05060]
Tnfsf10 (101957838): tumor necrosis factor ligand superfamily member 10 isoform X1 [K04721]
Tgfbr2 (101957948): TGF-beta receptor type-2 isoform X1 [K04388; EC 2.7.11.30]
Tslp (101958191): thymic stromal lymphopoietin [K05436]
Osmr (101958576): oncostatin-M-specific receptor subunit beta isoform X2 [K05057]
Il17rc (101958592): interleukin-17 receptor C isoform X1 [K05166]
Il17rb (101958714): interleukin-17 receptor B isoform X3 [K05165]
Lifr (101958860): leukemia inhibitory factor receptor [K05058]
Tnfsf9 (101958873): tumor necrosis factor ligand superfamily member 9 [K05472]
Ctf1 (101959043): cardiotrophin-1 [K24382]
Tnfrsf1b (101959099): tumor necrosis factor receptor superfamily member 1B [K05141]
Cd70 (101959162): CD70 antigen [K05470]
Ifngr2 (101959330): interferon gamma receptor 2 [K05133]
Inhbe (101959365): inhibin beta E chain [K22689]
Ccr6 (101959496): C-C chemokine receptor type 6 [K04181]
Ifnar1 (101959612): interferon alpha/beta receptor 1 [K05130]
Il4r (101959615): interleukin-4 receptor subunit alpha [K05071]
Il6r (101959639): interleukin-6 receptor subunit alpha [K05055]
Il1a (101959879): interleukin-1 alpha isoform X1 [K04383]
Il21r (101959908): interleukin-21 receptor [K05075]
101959922: tumor necrosis factor receptor superfamily member 10A/B [K04722]
101960107: bone morphogenetic protein 15 [K05498]
Amh (101960118): muellerian-inhibiting factor [K04665]
Il1r2 (101960146): interleukin-1 receptor type 2 isoform X2 [K04387]
Il38 (101960155): interleukin-1 family member 10 [K05488]
Rell2 (101960187): RELT-like protein 2 [K26541]
Il17ra (101960256): LOW QUALITY PROTEIN: interleukin-17 receptor A [K05164]
Il13 (101960414): interleukin-13 [K05435]
Il1rn (101960446): interleukin-1 receptor antagonist protein isoform X1 [K05481]
Fas (101960630): tumor necrosis factor receptor superfamily member 6 [K04390]
Il3 (101960709): interleukin-3 [K04736]
Tnfrsf13c (101960857): tumor necrosis factor receptor superfamily member 13C [K05151]
Il23a (101960996): interleukin-23 subunit alpha [K05426]
Il5ra (101961070): interleukin-5 receptor subunit alpha [K05067]
Ccr4 (101961195): C-C chemokine receptor type 4 [K04179]
Cntf (101961364): ciliary neurotrophic factor [K05420]
Il18 (101961568): interleukin-18 [K05482]
Ifnar2 (101961621): interferon alpha/beta receptor 2 [K05131]
Il2rg (101961679): LOW QUALITY PROTEIN: cytokine receptor common subunit gamma [K05070]
Tnfsf14 (101961736): tumor necrosis factor ligand superfamily member 14 [K05477]
Tgfb3 (101961791): transforming growth factor beta-3 proprotein [K13377]
Il1r1 (101961871): interleukin-1 receptor type 1 [K04386]
Il17d (101961872): interleukin-17D [K05492]
Cxcr5 (101961917): C-X-C chemokine receptor type 5 [K04190]
Bmp10 (101961976): bone morphogenetic protein 10 [K22670]
Il27ra (101962136): interleukin-27 receptor subunit alpha [K19598]
Cxcl9 (101962140): C-X-C motif chemokine 9 [K05416]
Il36r (101962148): LOW QUALITY PROTEIN: interleukin-1 receptor-like 2 [K05172]
Il25 (101962240): interleukin-25 [K05493]
Il17a (101962242): interleukin-17A [K05489]
Cxcl10 (101962431): C-X-C motif chemokine 10 [K12671]
Il33r (101962439): interleukin-1 receptor-like 1 [K05171]
Il13ra1 (101962451): interleukin-13 receptor subunit alpha-1 [K05076]
Tnfrsf25 (101962509): tumor necrosis factor receptor superfamily member 25 isoform X1 [K05160]
Il18r1 (101962720): interleukin-18 receptor 1 [K05173]
Bmpr2 (101962809): bone morphogenetic protein receptor type-2 isoform X3 [K04671; EC 2.7.11.30]
Gdf15 (101962978): growth/differentiation factor 15 [K05504]
Il18rap (101963003): interleukin 18 receptor accessory protein [K05174]
Il7r (101963135): interleukin-7 receptor subunit alpha [K05072]
Ccl25 (101963155): C-C motif chemokine 25 [K13072]
Bmp7 (101963240): bone morphogenetic protein 7 isoform X2 [K16621]
Ccl20 (101963326): C-C motif chemokine 20 [K14625]
Cxcr6 (101963347): C-X-C chemokine receptor type 6 [K04191]
Il15 (101963620): interleukin-15 [K05433]
Il1b (101963670): interleukin-1 beta [K04519]
Prlr (101963701): prolactin receptor [K05081]
Acvr1 (101963845): activin receptor type-1 [K04675; EC 2.7.11.30]
Xcr1 (101963928): LOW QUALITY PROTEIN: chemokine XC receptor 1 [K04193]
Il37 (101963966): interleukin-37 [K05485]
Acvr1c (101964138): activin receptor type-1C [K13568; EC 2.7.11.30]
101964209: C-C chemokine receptor type 1 [K04176]
Il36g (101964246): interleukin-36 gamma [K05487]
101964412: C-X-C motif chemokine 1/2/3 [K05505]
Ccr3 (101964482): C-C chemokine receptor type 3 [K04178]
Tnfsf11 (101964509): tumor necrosis factor ligand superfamily member 11 [K05473]
Il36a (101964517): interleukin-36 alpha [K05484]
Cd27 (101964616): CD27 antigen [K05144]
Gdf3 (101964649): growth/differentiation factor 3 [K22672]
Ppbp (101964687): platelet basic protein [K10029]
Ccr2 (101964770): C-C chemokine receptor type 2 [K04177]
Tnfsf4 (101964811): tumor necrosis factor ligand superfamily member 4 [K05469]
Il36b (101964813): interleukin-36 beta [K05486]
Csf1r (101964841): macrophage colony-stimulating factor 1 receptor isoform X2 [K05090; EC 2.7.10.1]
Tnfrsf8 (101964911): tumor necrosis factor receptor superfamily member 8 [K05145]
Tnf (101964913): tumor necrosis factor [K03156]
Gdf7 (101964934): growth/differentiation factor 7 [K20013]
Acvrl1 (101964950): serine/threonine-protein kinase receptor R3 [K13594; EC 2.7.11.30]
Cxcl8 (101964975): interleukin 8 [K10030]
101965069: C-C chemokine receptor type 5 [K04180]
Ltbr (101965093): tumor necrosis factor receptor superfamily member 3 isoform X1 [K03159]
Faslg (101965108): tumor necrosis factor ligand superfamily member 6 [K04389]
Il36rn (101965110): interleukin-36 receptor antagonist protein [K05483]
Acvr1b (101965240): activin receptor type-1B isoform X1 [K13567; EC 2.7.11.30]
Csf2ra (101965277): granulocyte-macrophage colony-stimulating factor receptor alpha [K05066]
Tnfsf13b (101965485): tumor necrosis factor ligand superfamily member 13B isoform X1 [K05476]
Crlf2 (101965575): cytokine receptor-like factor 2 [K05078]
Lta (101965595): lymphotoxin-alpha [K05468]
Tnfrsf4 (101965683): tumor necrosis factor receptor superfamily member 4 isoform X2 [K05142]
Ccl5 (101965805): C-C motif chemokine 5 [K12499]
Tnfrsf1a (101965886): tumor necrosis factor receptor superfamily member 1A isoform X3 [K03158]
Il16 (101965903): pro-interleukin-16 isoform X3 [K22628]
Tnfrsf18 (101965980): tumor necrosis factor receptor superfamily member 18 [K05154]
Ccl16 (101966104): C-C motif chemokine 16 [K21093]
Il24 (101966332): interleukin-24 [K22668]
Ccl14 (101966401): C-C motif chemokine 14 [K21092]
101966519: C-X-C chemokine receptor type 7 (atypical chemokine receptor 3) [K04304]
Ccl26 (101966535): C-C motif chemokine 26 [K21096]
Csf3r (101966565): granulocyte colony-stimulating factor receptor [K05061]
Ccl24 (101966622): C-C motif chemokine 24 [K21097]
Il34 (101966670): interleukin-34 isoform X3 [K22633]
Ccl15 (101966689): C-C motif chemokine 15 [K05511]
101966975: C-C motif chemokine 15/23 [K05511]
Ngfr (101966977): tumor necrosis factor receptor superfamily member 16 [K02583]
Ackr4 (101967287): atypical chemokine receptor 4 [K04186]
Il12rb1 (101967309): interleukin-12 receptor subunit beta-1 [K05063]
Bmp4 (101967332): bone morphogenetic protein 4 isoform X1 [K04662]
Il27 (101967381): interleukin-27 subunit alpha [K22629]
Tgfb2 (101967599): transforming growth factor beta-2 proprotein isoform X2 [K13376]
Il2 (101967608): interleukin-2 [K05429]
Cntfr (101967668): ciliary neurotrophic factor receptor subunit alpha isoform X4 [K05059]
101967701: bone morphogenetic protein 15 [K05498]
Il17b (101967755): interleukin-17B [K05490]
101967830: C-C motif chemokine 3 [K05408]
Il21 (101967894): interleukin-21 [K05434]
Tnfsf18 (101968296): LOW QUALITY PROTEIN: tumor necrosis factor ligand superfamily member 18 [K05479]
101968303: C-C motif chemokine 3 [K05408]
Ccl1 (101968339): C-C motif chemokine 1 [K05514]
Il7 (101968385): interleukin-7 [K05431]
Il20ra (101968440): interleukin-20 receptor subunit alpha isoform X4 [K05136]
101968597: C-C motif chemokine 4 [K12964]
Cxcl12 (101968658): stromal cell-derived factor 1 isoform X1 [K10031]
Ifnb1 (101968765): interferon beta [K05415]
Bmpr1b (101968772): bone morphogenetic protein receptor type-1B isoform X1 [K13578; EC 2.7.11.30]
Bmp15 (101968804): LOW QUALITY PROTEIN: bone morphogenetic protein 15 [K05498]
Cd40 (101968821): tumor necrosis factor receptor superfamily member 5 isoform X1 [K03160]
Il12a (101968822): interleukin-12 subunit alpha [K05406]
101968920: C-C motif chemokine 8 [K16596]
Lep (101968976): leptin [K05424]
Gh1 (101969021): growth hormone [K05438]
Ifng (101969024): interferon gamma [K04687]
101969049: interferon alpha [K05414]
Ifngr1 (101969122): interferon gamma receptor 1 [K05132]
101969207: C-C motif chemokine 2 [K14624]
Cxcl11 (101969248): C-X-C motif chemokine 11 [K12672]
Il26 (101969302): interleukin-26 isoform X1 [K05446]
101969327: interferon alpha [K05414]
Il17f (101969349): interleukin-17F [K05494]
Bmp8b (101969429): bone morphogenetic protein 8B [K16622]
Ccr9 (101969825): C-C chemokine receptor type 9 [K04184]
Tnfrsf14 (101969837): tumor necrosis factor receptor superfamily member 14 [K05152]
Tgfb1 (101969993): transforming growth factor beta-1 proprotein [K13375]
Tnfrsf21 (101970011): tumor necrosis factor receptor superfamily member 21 [K05157]
Tnfrsf11a (101970043): tumor necrosis factor receptor superfamily member 11A [K05147]
Inhbc (101970095): inhibin beta C chain [K22688]
101970097: interferon alpha [K05414]
Csf3 (101970320): granulocyte colony-stimulating factor isoform X2 [K05423]
Il9r (101970339): interleukin-9 receptor [K05073]
101970392: interferon alpha [K05414]
Ccr10 (101970437): C-C chemokine receptor type 10 [K04185]
Csf1 (101970499): macrophage colony-stimulating factor 1 [K05453]
Ackr3 (101970549): atypical chemokine receptor 3 [K04304]
Tgfbr1 (101970645): TGF-beta receptor type-1 isoform X2 [K04674; EC 2.7.11.30]
101970683: interferon alpha [K05414]
Cxcl13 (101970694): C-X-C motif chemokine 13 [K10032]
Ccr7 (101970725): C-C chemokine receptor type 7 [K04182]
Il11ra (101970743): interleukin-11 receptor subunit alpha isoform X1 [K05056]
101970885: C motif chemokine [K05507]
101971023: C-C motif chemokine 27 [K16598]
Il22ra1 (101971076): interleukin-22 receptor subunit alpha-1 [K05138]
Cxcl16 (101971155): C-X-C motif chemokine 16 [K10035]
Tnfrsf13b (101971170): tumor necrosis factor receptor superfamily member 13B [K05150]
101971255: interferon alpha [K05414]
Ccl21 (101971318): C-C motif chemokine 21 [K16062]
Gdf5 (101971332): growth/differentiation factor 5 [K04664]
101971349: interleukin 17 receptor A [K05164]
Il1rap (101971481): interleukin 1 receptor accessory protein [K04723]
Eda2r (101971532): tumor necrosis factor receptor superfamily member 27 isoform X1 [K05163]
Gdf9 (101971534): growth/differentiation factor 9 isoform X1 [K22673]
101971535: interferon alpha [K05414]
Tnfrsf11b (101971743): tumor necrosis factor receptor superfamily member 11B [K05148]
Relt (101971785): tumor necrosis factor receptor superfamily member 19L isoform X1 [K05156]
101971846: interferon beta [K05415]
Cd4 (101971957): T-cell surface glycoprotein CD4 isoform X1 [K06454]
Bmpr1a (101972543): bone morphogenetic protein receptor type-1A isoform X1 [K04673; EC 2.7.11.30]
Il11 (101972550): interleukin-11 isoform X2 [K05417]
Cd40lg (101972569): CD40 ligand isoform X1 [K03161]
Tnfsf15 (101972747): tumor necrosis factor ligand superfamily member 15 [K05478]
Cxcl14 (101972980): C-X-C motif chemokine 14 [K10033]
Il12b (101973239): interleukin-12 subunit beta isoform X2 [K05425]
Il9 (101973269): interleukin-9 [K05432]
Ccl8 (101973726): C-C motif chemokine 8 [K16596]
Epor (101973855): erythropoietin receptor isoform X2 [K05079]
Bmp3 (101973876): bone morphogenetic protein 3 [K05496]
Il17re (101973938): interleukin-17 receptor E isoform X2 [K05168]
Edar (101973978): tumor necrosis factor receptor superfamily member EDAR [K05162]
101974316: interferon alpha [K05414]
Acvr2b (101974329): activin receptor type-2B isoform X1 [K13596; EC 2.7.11.30]
Tnfrsf9 (101974504): tumor necrosis factor receptor superfamily member 9 [K05146]
Il5 (101974589): interleukin-5 [K05428]
Tnfrsf19 (101974602): tumor necrosis factor receptor superfamily member 19 isoform X1 [K05155]
Clcf1 (101974686): cardiotrophin-like cytokine factor 1 isoform X1 [K05421]
Il2rb (101974742): interleukin-2 receptor subunit beta [K05069]
Inha (101974772): inhibin alpha chain [K05500]
101975152: interferon beta [K05415]
Prl (101975416): prolactin [K05439]
Il20 (101975418): interleukin-20 [K22667]
101975434: interferon beta [K05415]
Acvr2a (101975721): activin receptor type-2A isoform X2 [K04670; EC 2.7.11.30]
Il19 (101975890): interleukin-19 [K05444]
Ebi3 (101975900): interleukin-27 subunit beta isoform X2 [K24476]
101975998: interferon beta [K05415]
101976000: interferon lambda 2/3 [K22669]
Il10 (101976177): interleukin-10 [K05443]
101976283: interferon alpha [K05414]
Inhbb (101976286): inhibin beta B chain [K22687]
Osm (101976425): oncostatin-M [K05418]
Il13ra2 (101976535): interleukin-13 receptor subunit alpha-2 [K05077]
Ifne (101976574): interferon epsilon [K05442]
Gdf6 (101976581): growth/differentiation factor 6 [K20012]
Lif (101976804): leukemia inhibitory factor isoform X1 [K05419]
Csf2 (101976851): granulocyte-macrophage colony-stimulating factor [K05427]
Il2ra (101977249): interleukin-2 receptor subunit alpha [K05068]
Il12rb2 (101977305): interleukin-12 receptor subunit beta-2 isoform X2 [K05064]
Ngf (101977479): beta-nerve growth factor [K02582]
Il15ra (101977522): interleukin-15 receptor subunit alpha [K05074]
Il31ra (101977614): interleukin-31 receptor subunit alpha [K22630]
Tnfsf12 (101977665): tumor necrosis factor ligand superfamily member 12 [K05474]
Bmp5 (101977882): bone morphogenetic protein 5 isoform X1 [K04663]
Il23r (101977936): interleukin-23 receptor [K05065]
Tnfsf13 (101977938): tumor necrosis factor ligand superfamily member 13 [K05475]
Tnfsf8 (101977985): tumor necrosis factor ligand superfamily member 8 [K05471]
Ifnk (101978042): interferon kappa [K05441]
Rell1 (101978066): RELT-like protein 1 [K26541]
Mpl (101978155): thrombopoietin receptor [K05082]
Il10rb (106144817): interleukin-10 receptor subunit beta [K05135]
Il31 (106145020): interleukin-31 [K22631]
Tnfrsf17 (110597992): tumor necrosis factor receptor superfamily member 17 isoform X1 [K05153]
110598919: platelet factor 4 [K05407]
120884951: interleukin 37 [K05485]
120885331: growth differentiation factor 3 [K22672]
120888065: interferon lambda 2/3 [K22669]
Il3ra (120890343): interleukin-3 receptor subunit alpha [K04737]
Bmp8a (120890728): bone morphogenetic protein 8A isoform X1 [K16622]
120892254: interleukin 8 [K10030]

Name of this pathway: Cytokine-cytokine receptor interaction - Ictidomys tridecemlineatus (thirteen-lined ground squirrel)
KEGG pathway iti04060
Class: Environmental Information Processing > Signaling molecules and interaction

Cytokines are soluble extracellular proteins or glycoproteins that are crucial intercellular regulators and mobilizers of cells engaged in innate as well as adaptive inflammatory host defenses, cell growth, differentiation, cell death, angiogenesis, and development and repair processes aimed at the restoration of homeostasis. Cytokines are released by various cells in the body, usually in response to an activating stimulus, and they induce responses through binding to specific receptors on the cell surface of target cells. Cytokines can be grouped by structure into different families and their receptors can likewise be grouped.
